L-valine biosynthesis in Enterococcus rivorum

Class: Amino-acid biosynthesis. Proteins placed by automatic annotation (unreviewed entries).

Sub-pathway: L-valine from pyruvate
Step 1 of 4: acetolactate synthase (EC 2.2.1.6). Genes: BCR26_10040 (A0A1E5KZQ9), BCR26_10045 (A0A1E5KZY6)
  2 pyruvate + H(+) = (2S)-2-acetolactate + CO2 [RHEA:25249]
Step 2 of 4: ketol-acid reductoisomerase (NADP(+)) (EC 1.1.1.86); ketol-acid reductoisomerase [NAD(P)(+)] (EC 1.1.1.383). Genes: ilvC (BCR26_10035, A0A1E5KZV2)
  (2R)-2,3-dihydroxy-3-methylbutanoate + NADP(+) = (2S)-2-acetolactate + NADPH + H(+) [RHEA:22068]
  (2R,3R)-2,3-dihydroxy-3-methylpentanoate + NADP(+) = (S)-2-ethyl-2-hydroxy-3-oxobutanoate + NADPH + H(+) [RHEA:13493]
Step 3 of 4: dihydroxy-acid dehydratase (EC 4.2.1.9). Genes: ilvD (BCR26_10050, A0A1E5KZZ8)
  (2R,3R)-2,3-dihydroxy-3-methylpentanoate = (S)-3-methyl-2-oxopentanoate + H2O [RHEA:27694]
  (2R)-2,3-dihydroxy-3-methylbutanoate = 3-methyl-2-oxobutanoate + H2O [RHEA:24809]
Step 4 of 4: branched-chain-amino-acid transaminase (EC 2.6.1.42). Genes: BCR26_05395 (A0A1E5KSS5)
  L-leucine + 2-oxoglutarate = 4-methyl-2-oxopentanoate + L-glutamate [RHEA:18321]
  L-valine + 2-oxoglutarate = 3-methyl-2-oxobutanoate + L-glutamate [RHEA:24813]
  L-isoleucine + 2-oxoglutarate = (S)-3-methyl-2-oxopentanoate + L-glutamate [RHEA:24801]
